L-kynurenine degradation in Paracoccus haematequi

Class: Amino-acid degradation. Proteins placed by automatic annotation (unreviewed entries).

Sub-pathway: L-alanine and anthranilate from L-kynurenine
Step 1 of 1: kynureninase (EC 3.7.1.3). Genes: kynU (PARHAE_01649, A0A3S4DVS2)
  3-hydroxy-L-kynurenine + H2O = 3-hydroxyanthranilate + L-alanine + H(+) [RHEA:25143]
  L-kynurenine + H2O = anthranilate + L-alanine + H(+) [RHEA:16813]
